Protoheme biosynthesis in Amphiplicatus metriothermophilus

Class: Porphyrin-containing compound metabolism. Proteins placed by automatic annotation (unreviewed entries).

Sub-pathway: protoheme from protoporphyrin-IX
Step 1 of 1: protoporphyrin ferrochelatase (EC 4.98.1.1); coproporphyrin ferrochelatase (EC 4.99.1.9). Genes: hemH (SAMN06297382_0162, A0A239PJD0)
  heme b + 2 H(+) = protoporphyrin IX + Fe(2+) [RHEA:22584]
  Fe-coproporphyrin III + 2 H(+) = coproporphyrin III + Fe(2+) [RHEA:49572]
